Quorum sensing - Solobacterium moorei
KEGG pathway smoe02024
Organism: Solobacterium moorei (Prokaryotes > Bacteria > other Bacillota > Solobacterium)
Genes are placed on KEGG's reference pathway by orthology. The organism may not use every step.
Class: Cellular Processes > Cellular community - prokaryotes

Interactions and regulation (reference wiring, genes placed by orthology)
  RGT18_03260 [luxS] is linked to R-THMF (relation type not given).

Genes
  RGT18_03260: S-ribosylhomocysteine lyase [K07173; EC 4.4.1.21]
  RGT18_23090: ABC transporter substrate-binding protein [K01999]
  RGT18_23080: branched-chain amino acid ABC transporter permease [K01997]
  RGT18_23070: branched-chain amino acid ABC transporter permease [K01998]
  RGT18_23060: ABC transporter ATP-binding protein [K01995]
  RGT18_23050: ABC transporter ATP-binding protein [K01996]
  RGT18_04960: peptide ABC transporter substrate-binding protein [K15580]
  RGT18_07300: peptide ABC transporter substrate-binding protein [K15580]
  RGT18_04970: ABC transporter permease [K15581]
  RGT18_07310: ABC transporter permease [K15581]
  RGT18_04980: ABC transporter permease [K15582]
  RGT18_07320: ABC transporter permease [K15582]
  RGT18_04990: ABC transporter ATP-binding protein [K15583]
  RGT18_07330: ABC transporter ATP-binding protein [K15583]
  RGT18_05000: ATP-binding cassette domain-containing protein [K10823]
  RGT18_07340: ATP-binding cassette domain-containing protein [K10823]
  RGT18_09300: glutathione ABC transporter substrate-binding protein [K02035]
  RGT18_14850: ABC transporter substrate-binding protein [K02035]
  RGT18_14870: ABC transporter permease [K02033]
  RGT18_09320: ABC transporter permease [K02034]
  RGT18_14860: ABC transporter permease [K02034]
  RGT18_09330: ABC transporter ATP-binding protein [K02031]
  RGT18_14840: ABC transporter ATP-binding protein [K02031]
  RGT18_09340: dipeptide ABC transporter ATP-binding protein [K02032]
  RGT18_14830: hypothetical protein [K02032]
  RGT18_25930: YidC/Oxa1 family membrane protein insertase [K03217]
  secDF (RGT18_14740): protein translocase subunit SecDF [K12257]
  RGT18_01090: hypothetical protein [K03073]
  RGT18_21650: hypothetical protein [K03075]
  secY (RGT18_24270): preprotein translocase subunit SecY [K03076]
  secA_1 (RGT18_03070): preprotein translocase subunit SecA [K03070; EC 7.4.2.8]
  secA_2 (RGT18_21860): preprotein translocase subunit SecA [K03070; EC 7.4.2.8]
  ftsY (RGT18_13770): signal recognition particle-docking protein FtsY [K03110]
  ffh (RGT18_18060): signal recognition particle protein [K03106; EC 3.6.5.4]
